Organism: Rattus norvegicus (translated from human by orthology)
Evidence: text mining, prediction, high-throughput screens or automatic expansion of pathway diagrams; not curated as such by hand

Text-mined or predicted regulation:
- Transcription factors without a cited paper, each regulates transcription of [this gene product]: A0A8I5ZMQ8, Egr1 [PAZAR, DoRothEA confidence D]

Target: A6HZ90
Identifier: A6HZ90